Propanoate degradation in Nonomuraea rhodomycinica

Class: Organic acid metabolism. Proteins placed by automatic annotation (unreviewed entries).

Member: aconitate hydratase (EC 4.2.1.3). Genes: acnA (HT134_21920, A0A7Y6IRJ9)
  citrate = D-threo-isocitrate [RHEA:10336]
Member: 3-isopropylmalate dehydratase (EC 4.2.1.33). Genes: leuC (HT134_35095, A0A7Y6IVX6)
  (2R,3S)-3-isopropylmalate = (2S)-2-isopropylmalate [RHEA:32287]
